Pathway: Two-component system - Marinobacterium sediminicola
KEGG pathway msec02020
Organism: Marinobacterium sediminicola (Prokaryotes > Bacteria > other Gammaproteobacteria > Marinobacterium)
Genes are placed on KEGG's reference pathway by orthology. The organism may not use every step.
Class: Environmental Information Processing > Signal transduction

## Interactions and regulation (reference wiring, genes placed by orthology)
Orthophosphate is linked to phoR (relation type not given).
phoR activates phoB and LN244_14915 [phoB1] by phosphorylation.
Nitrate/Nitrite is linked to LN244_01225 [narX] (relation type not given).
LN244_01225 [narX] activates LN244_01220 [narL]/LN244_06885 [narL] by phosphorylation.
Magnesium cation is linked to LN244_15750 [phoQ] (relation type not given).
LN244_15750 [phoQ] activates LN244_15755 [phoP] by phosphorylation.
Polymyxin B is linked to LN244_15750 [phoQ] (relation type not given).
LN244_15935 [cpxR] induces expression of LN244_03650 [degP].
Copper is linked to LN244_12335 [cusS] (relation type not given).
LN244_12335 [cusS] activates LN244_12340 [cusR] by phosphorylation.
LN244_12340 [cusR] induces expression of LN244_12370 [cusC], LN244_12365 [cusB] and LN244_12360 [cusA].
Nitrogen is linked to glnL (relation type not given).
glnL activates glnG by phosphorylation.
glnG induces expression of glnT/glnA.
Succinate/(S)-Malate/L-Aspartate is linked to LN244_00595 [dctB] (relation type not given).
LN244_00595 [dctB] activates LN244_00600 [dctD]/LN244_06220 [dctD] by phosphorylation.
LN244_05915 [glrK] activates the complex of LN244_05905 [glrR] + LN244_13380 [rpoN] by phosphorylation.
The complex of LN244_13640 [pilJ] + LN244_13635 [pilI] activates LN244_13630 [pilH] by phosphorylation.
The complex of LN244_10890 [cheA]/LN244_13795 [cheA] + LN244_00220 [aer] group (LN244_00220 [aer], LN244_06450 [aer], LN244_08480 [aer], LN244_10445 [aer], LN244_00605 [mcp], LN244_00825 [mcp], LN244_02905 [mcp], LN244_03340 [mcp], LN244_05045 [mcp], LN244_09440 [mcp], LN244_10450 [mcp], LN244_10455 [mcp], LN244_10800 [mcp], LN244_10880 [mcp], LN244_10905 [mcp], LN244_11130 [mcp], LN244_12500 [mcp], LN244_14715 [mcp], LN244_15595 [mcp], LN244_16210 [mcp]) + LN244_08180 [cheW] group (LN244_08180 [cheW], LN244_10875 [cheW], LN244_10885 [cheW], LN244_13780 [cheW]) activates cheY group (cheY, LN244_09435 [cheY], LN244_10730 [cheY], LN244_10900 [cheY]), LN244_10860 [cheB]/LN244_13790 [cheB]/LN244_14220 [cheBR] and LN244_14065 [cheV] by phosphorylation.
LN244_10860 [cheB]/LN244_13790 [cheB]/LN244_14220 [cheBR] inhibits LN244_00220 [aer] group by demethylation.
LN244_10870 [cheR]/LN244_14060 [cheR]/LN244_14220 [cheBR] activates LN244_00220 [aer] group by methylation.
AI-2 is linked to LN244_06855 [luxP] (relation type not given).
Oxygen is linked to LN244_06480 [fixL] (relation type not given).
LN244_06480 [fixL] activates LN244_06475 [fixJ] by phosphorylation.
LN244_13970 [flrA] induces expression of LN244_13965 [flrB].
LN244_13965 [flrB] activates LN244_13960 [flrC] by phosphorylation.
LN244_13380 [rpoN] induces expression of LN244_13965 [flrB].
LN244_02270 [regB] activates LN244_02265 [regA] by phosphorylation.
LN244_02265 [regA] induces expression of petA, LN244_04375 [CYTB], LN244_04380 [CYC1], ccoN, ccoO, LN244_07165 [ccoQ] and ccoP.
flgM inhibits LN244_13810 [fliA].

## Genes
phoR (LN244_15845): phosphate regulon sensor histidine kinase PhoR [K07636; EC 2.7.13.3]
phoB (LN244_15840): phosphate regulon transcriptional regulator PhoB [K07657]
LN244_14915: response regulator transcription factor [K07658]
LN244_02180: phosphate ABC transporter substrate-binding/OmpA family protein [K02040]
LN244_15805: phosphate ABC transporter substrate-binding protein PstS family protein [K02040]
LN244_15750: ATP-binding protein [K07637; EC 2.7.13.3]
LN244_15755: response regulator transcription factor [K07660]
LN244_15935: response regulator transcription factor [K07662]
LN244_03650: DegQ family serine endoprotease [K04771; EC 3.4.21.107]
LN244_12335: heavy metal sensor histidine kinase [K07644; EC 2.7.13.3]
LN244_12340: heavy metal response regulator transcription factor [K07665]
LN244_12370: TolC family protein [K07796]
LN244_12365: efflux RND transporter periplasmic adaptor subunit [K07798]
LN244_12360: CusA/CzcA family heavy metal efflux RND transporter [K07787]
msrP (LN244_14800): protein-methionine-sulfoxide reductase catalytic subunit MsrP [K07147; EC 1.8.-.-]
LN244_14795: sulfoxide reductase heme-binding subunit YedZ [K17247]
LN244_13810: RNA polymerase sigma factor FliA [K02405]
pomA (LN244_01715): flagellar motor protein PomA [K02556]
LN244_13525: MotA/TolQ/ExbB proton channel family protein [K02556]
torR (LN244_10135): two-component system response regulator TorR [K07772]
LN244_09810: tripartite tricarboxylate transporter permease [K07793]
LN244_09815: tripartite tricarboxylate transporter TctB family protein [K07794]
LN244_09820: tripartite tricarboxylate transporter substrate binding protein [K07795]
LN244_14750: COX15/CtaA family protein [K02259; EC 1.17.99.9]
dnaA (LN244_00005): chromosomal replication initiator protein DnaA [K02313]
LN244_06700: OprD family porin [K18093; EC 3.4.21.-]
LN244_01225: histidine kinase [K07673; EC 2.7.13.3]
LN244_01220: response regulator [K07684]
LN244_06885: response regulator transcription factor [K07684]
LN244_00660: ATP-binding protein [K07675; EC 2.7.13.3]
LN244_08425: histidine kinase [K07675; EC 2.7.13.3]
LN244_08035: response regulator transcription factor [K07689]
LN244_00325: carbon storage regulator [K03563]
csrA (LN244_02520): carbon storage regulator CsrA [K03563]
LN244_03865: pilus assembly protein [K02651]
cpaB (LN244_03880): Flp pilus assembly protein CpaB [K02279]
LN244_03885: type II and III secretion system protein family protein [K02280]
LN244_03910: AAA family ATPase [K02282]
LN244_03915: CpaF family protein [K02283; EC 7.4.2.8]
LN244_03920: type II secretion system F family protein [K12510]
LN244_03925: type II secretion system F family protein [K12511]
LN244_02345: [protein-PII] uridylyltransferase [K00990; EC 2.7.7.59]
glnL (LN244_02140): nitrogen regulation protein NR(II) [K07708; EC 2.7.13.3]
glnG (LN244_02145): nitrogen regulation protein NR(I) [K07712]
glnT (LN244_01120): type III glutamate--ammonia ligase [K01915; EC 6.3.1.2]
glnA (LN244_02135): glutamate--ammonia ligase [K01915; EC 6.3.1.2]
LN244_14575: sigma-54 dependent transcriptional regulator [K07713]
LN244_10255: thiolase family protein [K00626; EC 2.3.1.9]
LN244_12310: acetyl-CoA C-acyltransferase family protein [K00626; EC 2.3.1.9]
LN244_14600: acetyl-CoA C-acetyltransferase [K00626; EC 2.3.1.9]
LN244_00595: ATP-binding protein [K10125; EC 2.7.13.3]
LN244_00600: sigma-54 dependent transcriptional regulator [K10126]
LN244_06220: sigma-54 dependent transcriptional regulator [K10126]
LN244_13380: RNA polymerase factor sigma-54 [K03092]
LN244_05915: HAMP domain-containing histidine kinase [K07711; EC 2.7.13.3]
LN244_05905: sigma 54-interacting transcriptional regulator [K07715]
LN244_10870: protein-glutamate O-methyltransferase CheR [K00575; EC 2.1.1.80]
LN244_14060: protein-glutamate O-methyltransferase CheR [K00575; EC 2.1.1.80]
LN244_14220: EAL domain-containing protein [K13924; EC 2.1.1.80, 3.1.1.61]
LN244_00605: methyl-accepting chemotaxis protein [K03406]
LN244_00825: methyl-accepting chemotaxis protein [K03406]
LN244_02905: methyl-accepting chemotaxis protein [K03406]
LN244_03340: methyl-accepting chemotaxis protein [K03406]
LN244_05045: methyl-accepting chemotaxis protein [K03406]
LN244_09440: methyl-accepting chemotaxis protein [K03406]
LN244_10450: methyl-accepting chemotaxis protein [K03406]
LN244_10455: methyl-accepting chemotaxis protein [K03406]
LN244_10800: methyl-accepting chemotaxis protein [K03406]
LN244_10880: methyl-accepting chemotaxis protein [K03406]
LN244_10905: methyl-accepting chemotaxis protein [K03406]
LN244_11130: methyl-accepting chemotaxis protein [K03406]
LN244_12500: methyl-accepting chemotaxis protein [K03406]
LN244_14715: methyl-accepting chemotaxis protein [K03406]
LN244_15595: methyl-accepting chemotaxis protein [K03406]
LN244_16210: methyl-accepting chemotaxis protein [K03406]
LN244_00220: methyl-accepting chemotaxis protein [K03776]
LN244_06450: methyl-accepting chemotaxis protein [K03776]
LN244_08480: methyl-accepting chemotaxis protein [K03776]
LN244_10445: methyl-accepting chemotaxis protein [K03776]
LN244_08180: chemotaxis protein CheW [K03408]
LN244_10875: chemotaxis protein CheW [K03408]
LN244_10885: chemotaxis protein CheW [K03408]
LN244_13780: hypothetical protein [K03408]
LN244_10890: chemotaxis protein CheA [K03407; EC 2.7.13.3]
LN244_13795: chemotaxis protein CheA [K03407; EC 2.7.13.3]
LN244_09435: response regulator [K03413]
LN244_10730: response regulator [K03413]
LN244_10900: response regulator [K03413]
cheY (LN244_13805): chemotaxis response regulator CheY [K03413]
LN244_10860: chemotaxis response regulator protein-glutamate methylesterase [K03412; EC 3.1.1.61, 3.5.1.44]
LN244_13790: chemotaxis response regulator protein-glutamate methylesterase [K03412; EC 3.1.1.61, 3.5.1.44]
LN244_14065: chemotaxis protein CheV [K03415]
LN244_13640: methyl-accepting chemotaxis protein [K02660]
LN244_13635: chemotaxis protein CheW [K02659]
LN244_13630: response regulator [K02658]
LN244_06855: substrate-binding domain-containing protein [K10910]
dctP (LN244_00505): TRAP transporter substrate-binding protein DctP [K11688]
LN244_00610: TRAP transporter substrate-binding protein [K11688]
dctP (LN244_01405): TRAP transporter substrate-binding protein DctP [K11688]
LN244_04525: TRAP transporter substrate-binding protein [K11688]
dctP (LN244_04610): TRAP transporter substrate-binding protein DctP [K11688]
dctP (LN244_06310): TRAP transporter substrate-binding protein DctP [K11688]
LN244_06865: TRAP transporter substrate-binding protein [K11688]
LN244_07595: DctP family TRAP transporter solute-binding subunit [K11688]
LN244_11230: TRAP transporter substrate-binding protein [K11688]
LN244_11490: TRAP transporter substrate-binding protein [K11688]
LN244_11515: TRAP transporter substrate-binding protein [K11688]
LN244_12100: TRAP transporter substrate-binding protein [K11688]
LN244_12165: TRAP transporter substrate-binding protein [K11688]
LN244_12180: TRAP transporter substrate-binding protein [K11688]
LN244_12570: TRAP transporter substrate-binding protein [K11688]
LN244_13085: TRAP transporter substrate-binding protein [K11688]
LN244_16260: TRAP transporter substrate-binding protein [K11688]
LN244_00510: TRAP transporter small permease subunit [K11689]
LN244_00615: TRAP transporter small permease [K11689]
LN244_01400: TRAP transporter small permease [K11689]
LN244_04615: TRAP transporter small permease subunit [K11689]
LN244_06870: TRAP transporter small permease subunit [K11689]
LN244_07600: TRAP transporter small permease [K11689]
LN244_11225: TRAP transporter small permease subunit [K11689]
LN244_11485: TRAP transporter small permease subunit [K11689]
LN244_11510: TRAP transporter small permease [K11689]
LN244_12095: TRAP transporter small permease [K11689]
LN244_12160: TRAP transporter small permease [K11689]
LN244_12175: TRAP transporter small permease [K11689]
LN244_12565: TRAP transporter small permease [K11689]
LN244_13080: TRAP transporter small permease subunit [K11689]
LN244_15875: TRAP transporter small permease subunit [K11689]
LN244_00515: TRAP transporter large permease [K11690]
LN244_00620: TRAP transporter large permease subunit [K11690]
LN244_01395: TRAP transporter large permease [K11690]
LN244_04535: TRAP transporter large permease [K11690]
LN244_04620: TRAP transporter large permease subunit [K11690]
LN244_06875: TRAP transporter large permease subunit [K11690]
LN244_07605: TRAP transporter large permease [K11690]
LN244_11220: TRAP transporter large permease [K11690]
LN244_11480: TRAP transporter large permease subunit [K11690]
LN244_11505: TRAP transporter large permease [K11690]
LN244_12090: TRAP transporter large permease [K11690]
LN244_12155: TRAP transporter large permease [K11690]
LN244_12170: TRAP transporter large permease [K11690]
LN244_12560: TRAP transporter large permease subunit [K11690]
LN244_13075: TRAP transporter large permease subunit [K11690]
LN244_15880: TRAP transporter large permease subunit [K11690]
LN244_06480: PAS domain S-box protein [K14986; EC 2.7.13.3]
LN244_06475: response regulator [K14987]
LN244_13970: sigma-54 dependent transcriptional regulator [K10941]
LN244_13965: ATP-binding protein [K10942; EC 2.7.13.3]
LN244_13960: sigma-54 dependent transcriptional regulator [K10943]
LN244_02270: ATP-binding protein [K15011; EC 2.7.13.3]
LN244_02265: response regulator transcription factor [K15012]
petA (LN244_04370): ubiquinol-cytochrome c reductase iron-sulfur subunit [K00411; EC 7.1.1.8]
LN244_04375: cytochrome bc complex cytochrome b subunit [K00412]
LN244_04380: cytochrome c1 [K00413]
ccoN (LN244_07175): cytochrome-c oxidase, cbb3-type subunit I [K00404; EC 7.1.1.9]
ccoO (LN244_07170): cytochrome-c oxidase, cbb3-type subunit II [K00405]
LN244_07165: cbb3-type cytochrome c oxidase subunit 3 [K00407]
ccoP (LN244_07160): cytochrome-c oxidase, cbb3-type subunit III [K00406]
LN244_06815: TolC family outer membrane protein [K12340]
LN244_11300: TolC family outer membrane protein [K12340]
LN244_08890: low molecular weight phosphotyrosine protein phosphatase [K25307; EC 3.1.3.48]
LN244_14410: ATP-binding protein [K20974; EC 2.7.13.3]
LN244_08350: PAS-domain containing protein [K20975; EC 2.7.13.3]
flgM (LN244_14075): flagellar biosynthesis anti-sigma factor FlgM [K02398]
